EMBL GEMs Agarivorans albus MKT 106: Transport, Outer Membrane Porin (part 2 of 2)
Organism: Agarivorans albus MKT 106
194 reactions and 11 genes.
The model file names no subsystems; reactions are grouped by the subsystem or pathway that their identifiers have in BiGG, VMH, KEGG or MetaCyc, so a group may be only a fragment of its pathway.

97. Glycine betaine transport via diffusion (extracellular to periplasm) (GLYBtex)
   Glycine betaine [extracellular space] <-> Glycine betaine [periplasm]
   Genes: WP_016399843.1 or WP_016401147.1 or WP_084681760.1

98. Glycerol-2-phosphate transport via diffusion (extracellular to periplasm) (GLYC2Ptex)
   Glycerol 2-phosphate [extracellular space] <-> Glycerol 2-phosphate [periplasm]
   Genes: WP_016399843.1 or WP_016401147.1 or WP_084681760.1

99. Glycerol-3-phosphate transport via diffusion (extracellular to periplasm) (GLYC3Ptex)
   Glycerol 3-phosphate [extracellular space] <-> Glycerol 3-phosphate [periplasm]
   Genes: WP_016399843.1 or WP_016401147.1 or WP_084681760.1

100. Glycolate transport via diffusion (extracellular to periplasm) (GLYCLTtex)
   Glycolate [extracellular space] <-> Glycolate [periplasm]
   Genes: WP_016399843.1 or WP_016401147.1 or WP_084681760.1

101. Glycerol transport via diffusion (extracellular to periplasm) (GLYCtex)
   Glycerol [extracellular space] <-> Glycerol [periplasm]
   Genes: WP_016399843.1 or WP_016401147.1 or WP_016402599.1 or WP_016403954.1 or WP_084681760.1

102. Glycine transport via diffusion (extracellular to periplasm) (GLYtex)
   Glycine [extracellular space] <-> Glycine [periplasm]
   Genes: WP_016399843.1 or WP_016401147.1 or WP_084681760.1

103. GMP transport via diffusion (extracellular to periplasm) (GMPtex)
   GMP [extracellular space] <-> GMP [periplasm]
   Genes: WP_016399843.1 or WP_016401147.1 or WP_084681760.1

104. Guanosine transport via diffusion (extracellular to periplasm) (GSNtex)
   Guanosine [extracellular space] <-> Guanosine [periplasm]
   Genes: WP_016399843.1 or WP_016401147.1 or WP_084681760.1

105. Glutathione transport via diffusion (extracellular to periplasm) (GTHRDtex)
   Reduced glutathione [extracellular space] <-> Reduced glutathione [periplasm]
   Genes: WP_016399843.1 or WP_016401147.1 or WP_084681760.1

106. Hydrogen peroxide transport via diffusion (external) (H2O2tex)
   Hydrogen peroxide [extracellular space] <-> Hydrogen peroxide [periplasm]
   Genes: WP_016399843.1 or WP_016401147.1 or WP_084681760.1

107. H2O transport via diffusion (extracellular to periplasm) (H2Otex)
   H2O [extracellular space] <-> H2O [periplasm]
   Genes: WP_016399843.1 or WP_016400563.1 or WP_016401147.1 or WP_016402599.1 or WP_016403008.1 or WP_016403954.1 or WP_084681760.1 (can also be spontaneous)

108. H2s transport via diffusion (extracellular to periplasm) (H2Stex)
   Hydrogen sulfide [extracellular space] <-> Hydrogen sulfide [periplasm]
   Genes: WP_016399843.1 or WP_016401147.1 or WP_084681760.1

109. Hydrogen transport via diffusion (extracellular to periplasm) (H2tex)
   H2 [extracellular space] <-> H2 [periplasm]
   Genes: WP_016399843.1 or WP_016401147.1 or WP_016402599.1 or WP_016403954.1 or WP_084681760.1

110. Mercury (Hg+2) transport via diffusion (extracellular to periplasm) (HG2tex)
   Hg2+ [extracellular space] <-> Hg2+ [periplasm]
   Genes: WP_016399843.1 or WP_016401147.1 or WP_084681760.1

111. L-histidine transport via diffusion (extracellular to periplasm) (HIStex)
   L-Histidine [extracellular space] <-> L-Histidine [periplasm]
   Genes: WP_016399843.1 or WP_016401147.1 or WP_084681760.1

112. L-homoserine transport via diffusion (extracellular to periplasm) (HOMtex)
   L-Homoserine [extracellular space] <-> L-Homoserine [periplasm]
   Genes: WP_016399843.1 or WP_016401147.1 or WP_084681760.1

113. Proton transport via diffusion (extracellular to periplasm) (Htex)
   H+ [extracellular space] <-> H+ [periplasm]
   Genes: WP_016399843.1 or WP_016401147.1 or WP_016402599.1 or WP_016403954.1 or WP_084681760.1

114. Hexanoate transport via diffusion (extracellular to periplasm) (HXAtex)
   Hexanoate (n-C6:0) [extracellular space] <-> Hexanoate (n-C6:0) [periplasm]
   Genes: WP_016399843.1 or WP_016401147.1 or WP_084681760.1

115. Hypoxanthine transport via diffusion (extracellular to periplasm) (HYXNtex)
   Hypoxanthine [extracellular space] <-> Hypoxanthine [periplasm]
   Genes: WP_016399843.1 or WP_016401147.1 or WP_016402599.1 or WP_016403954.1 or WP_084681760.1

116. L-isoleucine transport via diffusion (extracellular to periplasm) (ILEtex)
   L-Isoleucine [extracellular space] <-> L-Isoleucine [periplasm]
   Genes: WP_016399843.1 or WP_016401147.1 or WP_016402599.1 or WP_016403954.1 or WP_084681760.1

117. IMP transport via diffusion (extracellular to periplasm) (IMPtex)
   IMP [extracellular space] <-> IMP [periplasm]
   Genes: WP_016399843.1 or WP_016401147.1 or WP_084681760.1

118. Indole transport via diffusion (extracellular to periplasm) (INDOLEtex)
   Indole [extracellular space] <-> Indole [periplasm]
   Genes: WP_016399843.1 or WP_016401147.1 or WP_084681760.1

119. Inositol transport via diffusion (extracellular to periplasm) (INSTtex)
   Myo-Inositol [extracellular space] <-> Myo-Inositol [periplasm]
   Genes: WP_016399843.1 or WP_016401147.1 or WP_084681760.1

120. Isethionate transport via diffusion (extracellular to periplasm) (ISETACtex)
   Isethionic acid [extracellular space] <-> Isethionic acid [periplasm]
   Genes: WP_016399843.1 or WP_016401147.1 or WP_016402599.1 or WP_016403954.1 or WP_084681760.1

121. Potassium transport via diffusion (extracellular to periplasm) (Ktex)
   Potassium [extracellular space] <-> Potassium [periplasm]
   Genes: WP_016399843.1 or WP_016401147.1 or WP_016402599.1 or WP_016403954.1 or WP_084681760.1

122. L-alanyl-L-glutamate transport via diffusion (extracellular to periplasm) (LALALGLUtex)
   L-alanine-L-glutamate [extracellular space] <-> L-alanine-L-glutamate [periplasm]
   Genes: WP_016399843.1 or WP_016401147.1

123. Lactose transport via diffusion (extracellular to periplasm) (LCTStex)
   Lactose [extracellular space] <-> Lactose [periplasm]
   Genes: WP_016399843.1 or WP_016401147.1 or WP_084681760.1

124. L-leucine transport via diffusion (extracellular to periplasm) (LEUtex)
   L-Leucine [extracellular space] <-> L-Leucine [periplasm]
   Genes: WP_016399843.1 or WP_016401147.1 or WP_016402599.1 or WP_016403954.1 or WP_084681760.1

125. L-lysine transport via diffusion (extracellular to periplasm) (LYStex)
   L-Lysine [extracellular space] <-> L-Lysine [periplasm]
   Genes: WP_016399843.1 or WP_016401147.1 or WP_016402599.1 or WP_016403954.1 or WP_084681760.1

126. D-Malate transport via diffusion (extracellular to periplasm) (MALDtex)
   D-Malate [extracellular space] <-> D-Malate [periplasm]
   Genes: WP_016399843.1 or WP_016401147.1 or WP_084681760.1

127. Malate transport via diffusion (extracellular to periplasm) (MALtex)
   L-Malate [extracellular space] <-> L-Malate [periplasm]
   Genes: WP_016399843.1 or WP_016401147.1 or WP_084681760.1

128. Melibiose transport via diffusion (extracellular to periplasm) (MELIBtex)
   Melibiose [extracellular space] <-> Melibiose [periplasm]
   Genes: WP_016399843.1 or WP_016401147.1 or WP_084681760.1

129. Methanol transport via diffusion (extracellular to periplasm) (MEOHtex)
   Methanol [extracellular space] <-> Methanol [periplasm]
   Genes: WP_016399843.1 or WP_016401147.1 or WP_016402599.1 or WP_016403954.1

130. L-methionine transport via diffusion (extracellular to periplasm) (METtex)
   L-Methionine [extracellular space] <-> L-Methionine [periplasm]
   Genes: WP_016399843.1 or WP_016401147.1 or WP_084681760.1

131. Magnesium (Mg+2) transport via diffusion (extracellular to periplasm) (MG2tex)
   Magnesium [extracellular space] <-> Magnesium [periplasm]
   Genes: WP_016399843.1 or WP_016401147.1 or WP_016402599.1 or WP_016403954.1 or WP_084681760.1

132. Minocycline transport via diffusion (extracellular to periplasm) (MINCYCtex)
   Minocycline [extracellular space] <-> Minocycline [periplasm]
   Genes: WP_016399843.1 or WP_016401147.1

133. Mannitol transport via diffusion (extracellular to periplasm) (MNLtex)
   D-Mannitol [extracellular space] <-> D-Mannitol [periplasm]
   Genes: WP_016399843.1 or WP_016401147.1 or WP_084681760.1

134. Manganese (Mn+2) transport via diffusion (extracellular to periplasm) (MNtex)
   Mn2+ [extracellular space] <-> Mn2+ [periplasm]
   Genes: WP_016399843.1 or WP_016401147.1 or WP_016402599.1 or WP_016403954.1 or WP_084681760.1

135. Molybdate transport via diffusion (extracellular to periplasm) (MOBDtex)
   Molybdate [extracellular space] <-> Molybdate [periplasm]
   Genes: WP_016399843.1 or WP_016401147.1 or WP_016402599.1 or WP_016403954.1 or WP_084681760.1

136. Methanesulfonate transport via diffusion (extracellular to periplasm) (MSO3tex)
   Methanesulfonate [extracellular space] <-> Methanesulfonate [periplasm]
   Genes: WP_016399843.1 or WP_016401147.1 or WP_016402599.1 or WP_016403954.1 or WP_084681760.1

137. Nitrious oxide transport via diffusion (extracellular to periplasm) (N2Otex)
   Nitrous oxide [extracellular space] <-> Nitrous oxide [periplasm]
   Genes: WP_016399843.1 or WP_016401147.1 or WP_084681760.1

138. Nicotinic acid transport via diffusion (extracellular to periplasm) (NACtex)
   Nicotinate [extracellular space] <-> Nicotinate [periplasm]
   Genes: WP_016399843.1 or WP_016401147.1 or WP_084681760.1

139. Sodium transport via diffusion (extracellular to periplasm) (NAtex)
   Sodium [extracellular space] <-> Sodium [periplasm]
   Genes: WP_016399843.1 or WP_016401147.1 or WP_016402599.1 or WP_016403954.1 or WP_084681760.1

140. Ammonia transport via diffusion (extracellular to periplasm) (NH4tex)
   Ammonium [extracellular space] <-> Ammonium [periplasm]
   Genes: WP_016399843.1 or WP_016401147.1 or WP_016402599.1 or WP_016403954.1 or WP_084681760.1 (can also be spontaneous)

141. Nickel transport via diffusion (extracellular to periplasm) (NI2tex)
   Nickel [extracellular space] <-> Nickel [periplasm]
   Genes: WP_016399843.1 or WP_016401147.1 or WP_016402599.1 or WP_016403954.1 or WP_084681760.1

142. NMN transport via diffusion (extracellular to periplasm) (NMNtex)
   NMN [extracellular space] <-> NMN [periplasm]
   Genes: WP_016399843.1 or WP_016401147.1 or WP_084681760.1

143. Nitrite transport via diffusion (extracellular to periplasm) (NO2tex)
   Nitrite [extracellular space] <-> Nitrite [periplasm]
   Genes: WP_016399843.1 or WP_016401147.1 or WP_016402599.1 or WP_016403954.1 or WP_084681760.1

144. Nitrate transport via diffusion (extracellular to periplasm) (NO3tex)
   Nitrate [extracellular space] <-> Nitrate [periplasm]
   Genes: WP_016399843.1 or WP_016401147.1 or WP_016402599.1 or WP_016403954.1 or WP_084681760.1

145. Nitric oxide transport via diffusion (extracellular to periplasm) (NOtex)
   Nitric oxide [extracellular space] <-> Nitric oxide [periplasm]
   Genes: WP_016399843.1 or WP_016401147.1 or WP_084681760.1

146. Oxygen transport via diffusion (extracellular to periplasm) (O2tex)
   O2 [extracellular space] <-> O2 [periplasm]
   Genes: WP_016399843.1 or WP_016401147.1 or WP_084681760.1

147. Octanoate transport via diffusion (extracellular to periplasm) (OCTAtex)
   Octanoate (n-C8:0) [extracellular space] <-> Octanoate (n-C8:0) [periplasm]
   Genes: WP_016399843.1 or WP_016401147.1 or WP_084681760.1

148. Ornithine transport via diffusion (extracellular to periplasm) (ORNtex)
   Ornithine [extracellular space] <-> Ornithine [periplasm]
   Genes: WP_016399843.1 or WP_016401147.1 or WP_084681760.1

149. Phenethylacetaldehyde transport via diffusion (extracellular to periplasm) (PACALDtex)
   Phenylacetaldehyde [extracellular space] <-> Phenylacetaldehyde [periplasm]
   Genes: WP_016399843.1 or WP_016401147.1 or WP_084681760.1

150. Phosphate transport via diffusion (extracellular to periplasm) (PItex)
   Phosphate [extracellular space] <-> Phosphate [periplasm]
   Genes: WP_016399843.1 or WP_016401147.1 or WP_016402599.1 or WP_016403954.1 or WP_084681760.1

151. Propionate transport via diffusion (PPAtex)
   Propionate (n-C3:0) [extracellular space] <-> Propionate (n-C3:0) [periplasm]
   Genes: WP_016399843.1 or WP_016401147.1 or WP_016402599.1 or WP_016403954.1 or WP_084681760.1

152. 3-phenylpropionate transport via diffusion (extracellular to periplasm) (PPPNtex)
   Phenylpropanoate [extracellular space] <-> Phenylpropanoate [periplasm]
   Genes: WP_016399843.1 or WP_016401147.1 or WP_084681760.1

153. L-Prolinylglycine transport via diffusion (extracellular to periplasm) (PROGLYtex)
   L-Prolinylglycine [extracellular space] <-> L-Prolinylglycine [periplasm]
   Genes: WP_016399843.1 or WP_016401147.1 or WP_084681760.1

154. L-proline transport via diffusion (extracellular to periplasm) (PROtex)
   L-Proline [extracellular space] <-> L-Proline [periplasm]
   Genes: WP_016399843.1 or WP_016401147.1 or WP_084681760.1

155. Putrescine transport via diffusion (extracellular to periplasm) (PTRCtex)
   Putrescine [extracellular space] <-> Putrescine [periplasm]
   Genes: WP_016399843.1 or WP_016401147.1 or WP_084681760.1

156. Pyruvate transport via diffusion (extracellular to periplasm) (PYRtex)
   Pyruvate [extracellular space] <-> Pyruvate [periplasm]
   Genes: WP_016399843.1 or WP_016401147.1 or WP_016402599.1 or WP_016403954.1 or WP_084681760.1

157. Quinate transport via diffusion (extracellular to periplasm) (QUIN2tex)
   Quinate [extracellular space] <-> Quinate [periplasm]
   Genes: WP_016399843.1 or WP_016401147.1

158. Raffinose transport transport via diffusion extracellular to periplasm (RAFFtex)
   Raffinose [extracellular space] <-> Raffinose [periplasm]
   Genes: WP_016399843.1 or WP_016401147.1 or WP_016403836.1

159. Ribose transport via diffusion (extracellular to periplasm) (RIBtex)
   D-Ribose [extracellular space] <-> D-Ribose [periplasm]
   Genes: WP_016399843.1 or WP_016401147.1 or WP_084681760.1

160. L-serine transport via diffusion (extracellular to periplasm) (SERtex)
   L-Serine [extracellular space] <-> L-Serine [periplasm]
   Genes: WP_016399843.1 or WP_016401147.1 or WP_084681760.1

161. Sulfite transport via diffusion (extracellular to periplasm) (SO3tex)
   Sulfite [extracellular space] <-> Sulfite [periplasm]
   Genes: WP_016399843.1 or WP_016401147.1 or WP_016402599.1 or WP_016403954.1 or WP_084681760.1

162. Sulfate transport via diffusion (extracellular to periplasm) (SO4tex)
   Sulfate [extracellular space] <-> Sulfate [periplasm]
   Genes: WP_016399843.1 or WP_016401147.1 or WP_016402599.1 or WP_016403954.1 or WP_084681760.1

163. Spermidine transport via diffusion (extracellular to periplasm) (SPMDtex)
   Spermidine [extracellular space] <-> Spermidine [periplasm]
   Genes: WP_016399843.1 or WP_016401147.1 or WP_084681760.1

164. Succinate transport via diffusion (extracellular to periplasm) (SUCCtex)
   Succinate [extracellular space] <-> Succinate [periplasm]
   Genes: WP_016399843.1 or WP_016401147.1 or WP_084681760.1

165. Sucrose transport transport via diffusion (extracellular to periplasm) (SUCRtex)
   Sucrose [extracellular space] <-> Sucrose [periplasm]
   Genes: WP_016399843.1 or WP_016400674.1 or WP_016401147.1

166. Sucrose transport via permease (SUCtpp)
   Sucrose [periplasm] -> Sucrose [cytosol]
   Genes: WP_016403213.1

167. D-tartrate transport via diffusion (extracellular to periplasm) (TARTRDtex)
   D-tartrate [extracellular space] <-> D-tartrate [periplasm]
   Genes: WP_016399843.1 or WP_016401147.1

168. Tartrate transport via diffusion (extracellular to periplasm) (TARTRtex)
   L-tartrate [extracellular space] <-> L-tartrate [periplasm]
   Genes: WP_016399843.1 or WP_016401147.1 or WP_084681760.1

169. Taurine transport via diffusion (extracellular to periplasm) (TAURtex)
   Taurine [extracellular space] <-> Taurine [periplasm]
   Genes: WP_016399843.1 or WP_016401147.1 or WP_016402599.1 or WP_016403954.1 or WP_084681760.1

170. Thiocyanate transport via diffusion (extracellular to periplasm) (TCYNTtex)
   Thiocyanate [extracellular space] <-> Thiocyanate [periplasm]
   Genes: WP_016399843.1 or WP_016401147.1 or WP_084681760.1

171. Tetrathionate transport via diffusion extracellular to periplasm (TETtex)
   Tetrathionate [extracellular space] <-> Tetrathionate [periplasm]
   Genes: WP_016399843.1 or WP_016401147.1

172. Thymidine transport via diffusion (extracellular to periplasm) (THMDtex)
   Thymidine [extracellular space] <-> Thymidine [periplasm]
   Genes: WP_016399843.1 or WP_016401147.1 or WP_084681760.1

173. Thiamine transport via diffusion (extracellular to periplasm) (THMtex)
   Thiamin [extracellular space] <-> Thiamin [periplasm]
   Genes: WP_016399843.1 or WP_016401147.1 or WP_084681760.1

174. L-threonine transport via diffusion (extracellular to periplasm) (THRtex)
   L-Threonine [extracellular space] <-> L-Threonine [periplasm]
   Genes: WP_016399843.1 or WP_016401147.1 or WP_084681760.1

175. Trimethylamine N-oxide transport via diffusion (extracellular to periplasm) (TMAOtex)
   Trimethylamine N-oxide [extracellular space] <-> Trimethylamine N-oxide [periplasm]
   Genes: WP_016399843.1 or WP_016401147.1 or WP_084681760.1

176. Trimethylamine transport via diffusion (extracellular to periplasm) (TMAtex)
   Trimethylamine [extracellular space] <-> Trimethylamine [periplasm]
   Genes: WP_016399843.1 or WP_016401147.1 or WP_084681760.1

177. Trehalose transport via diffusion (extracellular to periplasm) (TREtex)
   Trehalose [extracellular space] <-> Trehalose [periplasm]
   Genes: WP_016399843.1 or WP_016401147.1 or WP_084681760.1

178. Thiosulfate transport via diffusion (extracellular to periplasm) (TSULtex)
   Thiosulfate [extracellular space] <-> Thiosulfate [periplasm]
   Genes: WP_016399843.1 or WP_016401147.1 or WP_016402599.1 or WP_016403954.1 or WP_084681760.1

179. Tetracycline transport via diffusion (extracellular to periplasm) (TTRCYCtex)
   Tetracycline [extracellular space] <-> Tetracycline [periplasm]
   Genes: WP_016399843.1 or WP_016401147.1

180. Tyramine transport via diffusion (extracellular to periplasm) (TYMtex)
   Tyramine [extracellular space] <-> Tyramine [periplasm]
   Genes: WP_016399843.1 or WP_016401147.1 or WP_084681760.1

181. L-tyrosine transport via diffusion (extracellular to periplasm) (TYRtex)
   L-Tyrosine [extracellular space] <-> L-Tyrosine [periplasm]
   Genes: WP_016399843.1 or WP_016401147.1 or WP_084681760.1

182. UDP-N-acetyl-D-glucosamine transport via diffusion (extracellular to periplasm) (UACGAMtex)
   UDP-N-acetyl-D-glucosamine [extracellular space] <-> UDP-N-acetyl-D-glucosamine [periplasm]
   Genes: WP_016399843.1 or WP_016401147.1 or WP_084681760.1

183. UDP-N-acetyl-D-galactosamine transport via diffusion (extracellular to periplasm) (UDPACGALtex)
   UDP-N-acetyl-D-galactosamine [extracellular space] <-> UDP-N-acetyl-D-galactosamine [periplasm]
   Genes: WP_016399843.1 or WP_016401147.1 or WP_084681760.1

184. UDPgalactose transport via diffusion (extracellular to periplasm) (UDPGALtex)
   UDPgalactose [extracellular space] <-> UDPgalactose [periplasm]
   Genes: WP_016399843.1 or WP_016401147.1 or WP_084681760.1

185. UDP-D-glucuronate transport via diffusion (extracellular to periplasm) (UDPGLCURtex)
   UDP-D-glucuronate [extracellular space] <-> UDP-D-glucuronate [periplasm]
   Genes: WP_016399843.1 or WP_016401147.1 or WP_084681760.1

186. UDPglucose transport via diffusion (extracellular to periplasm) (UDPGtex)
   UDPglucose [extracellular space] <-> UDPglucose [periplasm]
   Genes: WP_016399843.1 or WP_016401147.1 or WP_084681760.1

187. UMP transport via diffusion (extracellular to periplasm) (UMPtex)
   UMP [extracellular space] <-> UMP [periplasm]
   Genes: WP_016399843.1 or WP_016401147.1 or WP_084681760.1

188. Urea transport via diffusion (extracellular to periplasm) (UREAtex)
   Urea [extracellular space] <-> Urea [periplasm]
   Genes: WP_016399843.1 or WP_016401147.1

189. L-valine transport via diffusion (extracellular to periplasm) (VALtex)
   L-Valine [extracellular space] <-> L-Valine [periplasm]
   Genes: WP_016399843.1 or WP_016401147.1 or WP_016402599.1 or WP_016403954.1 or WP_084681760.1

190. Xanthine transport via diffusion (extracellular to periplasm) (XANtex)
   Xanthine [extracellular space] <-> Xanthine [periplasm]
   Genes: WP_016399843.1 or WP_016401147.1 or WP_084681760.1

191. XMP transport via diffusion (extracellular to periplasm) (XMPtex)
   Xanthosine 5'-phosphate [extracellular space] <-> Xanthosine 5'-phosphate [periplasm]
   Genes: WP_016399843.1 or WP_016401147.1 or WP_084681760.1

192. Xanthosine transport via diffusion (extracellular to periplasm) (XTSNtex)
   Xanthosine [extracellular space] <-> Xanthosine [periplasm]
   Genes: WP_016399843.1 or WP_016401147.1 or WP_084681760.1

193. D-xylose transport via diffusion (extracellular to periplasm) (XYLtex)
   D-Xylose [extracellular space] <-> D-Xylose [periplasm]
   Genes: WP_016399843.1 or WP_016401147.1 or WP_084681760.1

194. Zinc (Zn+2) transport via diffusion (extracellular to periplasm) (Zn2tex)
   Zinc [extracellular space] <-> Zinc [periplasm]
   Genes: WP_016399843.1 or WP_016401147.1 or WP_016402599.1 or WP_016403954.1 or WP_084681760.1